AMP biosynthesis via de novo pathway in Psychrobacillus psychrotolerans

Class: Purine metabolism. Proteins placed by automatic annotation (unreviewed entries).

Sub-pathway: AMP from IMP
Step 1 of 2: adenylosuccinate synthase (EC 6.3.4.4). Genes: purA (SAMN05421670_3339, A0A1I6AER4)
  IMP + L-aspartate + GTP = N(6)-(1,2-dicarboxyethyl)-AMP + GDP + phosphate + 2 H(+) [RHEA:15753]
Step 2 of 2: adenylosuccinate lyase (EC 4.3.2.2). Genes: SAMN05421670_3378 (A0A1I6AIV3)
  N(6)-(1,2-dicarboxyethyl)-AMP = fumarate + AMP [RHEA:16853]
  (2S)-2-[5-amino-1-(5-phospho-beta-D-ribosyl)imidazole-4-carboxamido]succinate = 5-amino-1-(5-phospho-beta-D-ribosyl)imidazole-4-carboxamide + fumarate [RHEA:23920]
